mitochondrial iron-sulfur cluster protein biogenesis pathway
Heterocephalus glaber, Rat Genome Database Pathway Ontology annotations

The mitochondrial pathway consists of the synthesis of [2Fe-2S] clusters on scaffold proteins, cluster transfer and formation of mitochondrial [2Fe-2S] proteins, and the synthesis of 4Fe-4S] clusters and the formation of [4Fe-4S] proteins. The first two steps are required for the mitochondrial export and the biogenesis of cytosolic and nuclear Fe-S proteins. This arm of the pathway is usually referred to as the 'core'.

Identifier: PW:0002635
Parent terms: is a iron-sulfur cluster protein biogenesis pathway
Evidence codes: ISO sequence orthology

Genes annotated directly (15):
- Bola3 (bolA family member 3): ISO PMID:25245479
- Fdx1 (ferredoxin 1): ISO PMID:25245479
- Fdx2 (ferredoxin 2): ISO PMID:25245479
- Fdxr (ferredoxin reductase): ISO PMID:25245479
- Glrx5 (glutaredoxin 5): ISO PMID:25245479
- Hscb (HscB mitochondrial iron-sulfur cluster cochaperone): ISO PMID:25245479
- Hspa9 (heat shock protein family A (Hsp70) member 9): ISO PMID:25245479
- Iba57 (iron-sulfur cluster assembly factor IBA57): ISO PMID:25245479
- Isca1 (iron-sulfur cluster assembly 1): ISO PMID:25245479
- Isca2 (iron-sulfur cluster assembly 2): ISO PMID:25245479
- Iscu (iron-sulfur cluster assembly enzyme): ISO PMID:25245479
- Lyrm4 (LYR motif containing 4): ISO PMID:25245479
- Nfs1 (NFS1 cysteine desulfurase): ISO PMID:25245479
- Nfu1 (NFU1 iron-sulfur cluster scaffold): ISO PMID:25245479
- Nubpl (NUBP iron-sulfur cluster assembly factor, mitochondrial): ISO PMID:25245479
